Protein glycosylation in Nannizzia gypsea CBS 118893

Class: Protein modification. Proteins placed by automatic annotation (unreviewed entries).

Member: UDP-N-acetylglucosamine--dolichyl-phosphate N-acetylglucosaminephosphotransferase (EC 2.7.8.15). Genes: MGYG_02938 (E4UPV9)
  a di-trans,poly-cis-dolichyl phosphate + UDP-N-acetyl-alpha-D-glucosamine = an N-acetyl-alpha-D-glucosaminyl-diphospho-di-trans,poly-cis-dolichol + UMP [RHEA:13289]
Member: dolichyldiphosphatase (EC 3.6.1.43). Genes: MGYG_00310 (E5QYT1)
  a di-trans,poly-cis-dolichyl diphosphate + H2O = a di-trans,poly-cis-dolichyl phosphate + phosphate + H(+) [RHEA:14385]
Member: dolichyl-phosphate-mannose--protein mannosyltransferase (EC 2.4.1.109). Genes: MGYG_05552 (E4UWL2), MGYG_05082 (E4UYB6)
  a di-trans,poly-cis-dolichyl beta-D-mannosyl phosphate + L-seryl-[protein] = 3-O-(alpha-D-mannosyl)-L-seryl-[protein] + a di-trans,poly-cis-dolichyl phosphate + H(+) [RHEA:17377]
  a di-trans,poly-cis-dolichyl beta-D-mannosyl phosphate + L-threonyl-[protein] = 3-O-(alpha-D-mannosyl)-L-threonyl-[protein] + a di-trans,poly-cis-dolichyl phosphate + H(+) [RHEA:53396]
Member: dolichyl-phosphate beta-D-mannosyltransferase (EC 2.4.1.83). Genes: MGYG_01208 (E5QZF4)
  a di-trans,poly-cis-dolichyl phosphate + GDP-alpha-D-mannose = a di-trans,poly-cis-dolichyl beta-D-mannosyl phosphate + GDP [RHEA:21184]
Member: dolichyl-diphosphooligosaccharide--protein glycotransferase (EC 2.4.99.18). Genes: MGYG_05086 (E4UYC0)
  a di-trans,poly-cis-dolichyl diphosphooligosaccharide + L-asparaginyl-[protein] = N(4)-(oligosaccharide-(1->4)-N-acetyl-beta-D-glucosaminyl-(1->4)-N-acetyl-beta-D-glucosaminyl)-L-asparaginyl-[protein] + a di-trans,poly-cis-dolichyl diphosphate + H(+) [RHEA:22980]
Member: GDP-Man:Man2GlcNAc2-PP-dolichol alpha-1,6-mannosyltransferase (EC 2.4.1.257); GDP-Man:Man1GlcNAc2-PP-dolichol alpha-1,3-mannosyltransferase (EC 2.4.1.132). Genes: MGYG_00086 (E5R2Q8)
  an alpha-D-Man-(1->3)-beta-D-Man-(1->4)-beta-D-GlcNAc-(1->4)-alpha-D-GlcNAc-diphospho-di-trans,poly-cis-dolichol + GDP-alpha-D-mannose = an alpha-D-Man-(1->3)-[alpha-D-Man-(1->6)]-beta-D-Man-(1->4)-beta-D-GlcNAc-(1->4)-alpha-D-GlcNAc-diphospho-di-trans,poly-cis-dolichol + GDP + H(+) [RHEA:29519]
  a beta-D-Man-(1->4)-beta-D-GlcNAc-(1->4)-alpha-D-GlcNAc-diphospho-di-trans,poly-cis-dolichol + GDP-alpha-D-mannose = an alpha-D-Man-(1->3)-beta-D-Man-(1->4)-beta-D-GlcNAc-(1->4)-alpha-D-GlcNAc-diphospho-di-trans,poly-cis-dolichol + GDP + H(+) [RHEA:29515]
Member: GDP-Man:Man3GlcNAc2-PP-dolichol alpha-1,2-mannosyltransferase (EC 2.4.1.131). Genes: MGYG_01522 (E5R1F8)
  an alpha-D-Man-(1->3)-[alpha-D-Man-(1->6)]-beta-D-Man-(1->4)-beta-D-GlcNAc-(1->4)-alpha-D-GlcNAc-diphospho-di-trans,poly-cis-dolichol + 2 GDP-alpha-D-mannose = an alpha-D-Man-(1->2)-alpha-D-Man-(1->2)-alpha-D-Man-(1->3)-[alpha-D-Man-(1->6)]-beta-D-Man-(1->4)-beta-D-GlcNAc-(1->4)-alpha-D-GlcNAc-diphospho-di-trans,poly-cis-dolichol + 2 GDP + 2 H(+) [RHEA:29523]
Member: dolichyl-P-Man:Man5GlcNAc2-PP-dolichol alpha-1,3-mannosyltransferase (EC 2.4.1.258). Genes: MGYG_06196 (E4V0R0)
  an alpha-D-Man-(1->2)-alpha-D-Man-(1->2)-alpha-D-Man-(1->3)-[alpha-D-Man-(1->6)]-beta-D-Man-(1->4)-beta-D-GlcNAc-(1->4)-alpha-D-GlcNAc-diphospho-di-trans,poly-cis-dolichol + a di-trans,poly-cis-dolichyl beta-D-mannosyl phosphate = an alpha-D-Man-(1->2)-alpha-D-Man-(1->2)-alpha-D-Man-(1->3)-[alpha-D-Man-(1->3)-alpha-D-Man-(1->6)]-beta-D-Man-(1->4)-beta-D-GlcNAc-(1->4)-alpha-D-GlcNAc-diphospho-di-trans,poly-cis-dolichol + a di-trans,poly-cis-dolichyl phosphate + H(+) [RHEA:29527]
Member: dolichyl-P-Man:Man7GlcNAc2-PP-dolichol alpha-1,6-mannosyltransferase (EC 2.4.1.260). Genes: MGYG_01657 (E5R271)
  an alpha-D-Man-(1->2)-alpha-D-Man-(1->2)-alpha-D-Man-(1->3)-[alpha-D-Man-(1->2)-alpha-D-Man-(1->3)-alpha-D-Man-(1->6)]-beta-D-Man-(1->4)-beta-D-GlcNAc-(1->4)-alpha-D-GlcNAc-diphospho-di-trans,poly-cis-dolichol + a di-trans,poly-cis-dolichyl beta-D-mannosyl phosphate = an alpha-D-Man-(1->2)-alpha-D-Man-(1->2)-alpha-D-Man-(1->3)-[alpha-D-Man-(1->2)-alpha-D-Man-(1->3)-[alpha-D-Man-(1->6)]-alpha-D-Man-(1->6)]-beta-D-Man-(1->4)-beta-D-GlcNAc-(1->4)-alpha-D-GlcNAc-diphospho-di-trans,poly-cis-dolichol + a di-trans,poly-cis-dolichyl phosphate + H(+) [RHEA:29535]
Member: dolichyl-P-Glc:Glc2Man9GlcNAc2-PP-dolichol alpha-1,2-glucosyltransferase (EC 2.4.1.256). Genes: MGYG_03017 (E4UQE0)
  an alpha-D-Glc-(1->3)-alpha-D-Glc-(1->3)-alpha-D-Man-(1->2)-alpha-D-Man-(1->2)-alpha-D-Man-(1->3)-[alpha-D-Man-(1->2)-alpha-D-Man-(1->3)-[alpha-D-Man-(1->2)-alpha-D-Man-(1->6)]-alpha-D-Man-(1->6)]-beta-D-Man-(1->4)-beta-D-GlcNAc-(1->4)-alpha-D-GlcNAc-diphospho-di-trans,poly-cis-dolichol + a di-trans,poly-cis-dolichyl beta-D-glucosyl phosphate = a alpha-D-Glc-(1->2)-alpha-D-Glc-(1->3)-alpha-D-Glc-(1->3)-alpha-D-Man-(1->2)-alpha-D-Man-(1->2)-alpha-D-Man-(1->3)-[alpha-D-Man-(1->2)-alpha-D-Man-(1->3)-[alpha-D-Man-(1->2)-alpha-D-Man-(1->6)]-alpha-D-Man-(1->6)]-beta-D-Man-(1->4)-beta-D-GlcNAc-(1->4)-alpha-D-GlcNAc-diphospho-di-trans,poly-cis-dolichol + a di-trans,poly-cis-dolichyl phosphate + H(+) [RHEA:29543]
Member: dolichyl-P-Glc:Glc1Man9GlcNAc2-PP-dolichol alpha-1,3-glucosyltransferase (EC 2.4.1.265). Genes: MGYG_07765 (E4V433)
  an alpha-D-Glc-(1->3)-alpha-D-Man-(1->2)-alpha-D-Man-(1->2)-alpha-D-Man-(1->3)-[alpha-D-Man-(1->2)-alpha-D-Man-(1->3)-[alpha-D-Man-(1->2)-alpha-D-Man-(1->6)]-alpha-D-Man-(1->6)]-beta-D-Man-(1->4)-beta-D-GlcNAc-(1->4)-alpha-D-GlcNAc-diphospho-di-trans,poly-cis-dolichol + a di-trans,poly-cis-dolichyl beta-D-glucosyl phosphate = an alpha-D-Glc-(1->3)-alpha-D-Glc-(1->3)-alpha-D-Man-(1->2)-alpha-D-Man-(1->2)-alpha-D-Man-(1->3)-[alpha-D-Man-(1->2)-alpha-D-Man-(1->3)-[alpha-D-Man-(1->2)-alpha-D-Man-(1->6)]-alpha-D-Man-(1->6)]-beta-D-Man-(1->4)-beta-D-GlcNAc-(1->4)-alpha-D-GlcNAc-diphospho-di-trans,poly-cis-dolichol + a di-trans,poly-cis-dolichyl phosphate + H(+) [RHEA:31307]
Member: ditrans,polycis-polyprenyl diphosphate synthase [(2E,6E)-farnesyl diphosphate specific] (EC 2.5.1.87). Genes: MGYG_05199 (E4UV69)
  n isopentenyl diphosphate + (2E,6E)-farnesyl diphosphate = a di-trans,poly-cis-polyprenyl diphosphate + n diphosphate [RHEA:53008]
Member: dolichyl-phosphate-mannose--protein mannosyltransferase (EC 2.4.1.109). Genes: MGYG_06335 (E4UZ09)
  a di-trans,poly-cis-dolichyl beta-D-mannosyl phosphate + L-threonyl-[protein] = 3-O-(alpha-D-mannosyl)-L-threonyl-[protein] + a di-trans,poly-cis-dolichyl phosphate + H(+) [RHEA:53396]
  a di-trans,poly-cis-dolichyl beta-D-mannosyl phosphate + L-seryl-[protein] = 3-O-(alpha-D-mannosyl)-L-seryl-[protein] + a di-trans,poly-cis-dolichyl phosphate + H(+) [RHEA:17377]
Member: mannosyl-oligosaccharide 1,2-alpha-mannosidase (EC 3.2.1.113). Genes: MGYG_01540 (E5R1H7)
  N(4)-(alpha-D-Man-(1->2)-alpha-D-Man-(1->2)-alpha-D-Man-(1->3)-[alpha-D-Man-(1->2)-alpha-D-Man-(1->3)-[alpha-D-Man-(1->2)-alpha-D-Man-(1->6)]-alpha-D-Man-(1->6)]-beta-D-Man-(1->4)-beta-D-GlcNAc-(1->4)-beta-D-GlcNAc)-L-asparaginyl-[protein] (N-glucan mannose isomer 9A1,2,3B1,2,3) + 4 H2O = N(4)-(alpha-D-Man-(1->3)-[alpha-D-Man-(1->3)-[alpha-D-Man-(1->6)]-alpha-D-Man-(1->6)]-beta-D-Man-(1->4)-beta-D-GlcNAc-(1->4)-beta-D-GlcNAc)-L-asparaginyl-[protein] (N-glucan mannose isomer 5A1,2) + 4 beta-D-mannose [RHEA:56008]
  N(4)-(alpha-D-Man-(1->2)-alpha-D-Man-(1->2)-alpha-D-Man-(1->3)-[alpha-D-Man-(1->3)-[alpha-D-Man-(1->2)-alpha-D-Man-(1->6)]-alpha-D-Man-(1->6)]-beta-D-Man-(1->4)-beta-D-GlcNAc-(1->4)-beta-D-GlcNAc)-L-asparaginyl-[protein] (N-glucan mannose isomer 8A1,2,3B1,3) + 3 H2O = N(4)-(alpha-D-Man-(1->3)-[alpha-D-Man-(1->3)-[alpha-D-Man-(1->6)]-alpha-D-Man-(1->6)]-beta-D-Man-(1->4)-beta-D-GlcNAc-(1->4)-beta-D-GlcNAc)-L-asparaginyl-[protein] (N-glucan mannose isomer 5A1,2) + 3 beta-D-mannose [RHEA:56028]
Member: mannosyl-oligosaccharide 1,2-alpha-mannosidase (EC 3.2.1.113). Genes: MGYG_04703 (E4UW92)
  N(4)-(alpha-D-Man-(1->2)-alpha-D-Man-(1->2)-alpha-D-Man-(1->3)-[alpha-D-Man-(1->3)-[alpha-D-Man-(1->2)-alpha-D-Man-(1->6)]-alpha-D-Man-(1->6)]-beta-D-Man-(1->4)-beta-D-GlcNAc-(1->4)-beta-D-GlcNAc)-L-asparaginyl-[protein] (N-glucan mannose isomer 8A1,2,3B1,3) + 3 H2O = N(4)-(alpha-D-Man-(1->3)-[alpha-D-Man-(1->3)-[alpha-D-Man-(1->6)]-alpha-D-Man-(1->6)]-beta-D-Man-(1->4)-beta-D-GlcNAc-(1->4)-beta-D-GlcNAc)-L-asparaginyl-[protein] (N-glucan mannose isomer 5A1,2) + 3 beta-D-mannose [RHEA:56028]
  N(4)-(alpha-D-Man-(1->2)-alpha-D-Man-(1->2)-alpha-D-Man-(1->3)-[alpha-D-Man-(1->2)-alpha-D-Man-(1->3)-[alpha-D-Man-(1->2)-alpha-D-Man-(1->6)]-alpha-D-Man-(1->6)]-beta-D-Man-(1->4)-beta-D-GlcNAc-(1->4)-beta-D-GlcNAc)-L-asparaginyl-[protein] (N-glucan mannose isomer 9A1,2,3B1,2,3) + 4 H2O = N(4)-(alpha-D-Man-(1->3)-[alpha-D-Man-(1->3)-[alpha-D-Man-(1->6)]-alpha-D-Man-(1->6)]-beta-D-Man-(1->4)-beta-D-GlcNAc-(1->4)-beta-D-GlcNAc)-L-asparaginyl-[protein] (N-glucan mannose isomer 5A1,2) + 4 beta-D-mannose [RHEA:56008]
Member: polyprenal reductase (EC 1.3.1.94). Genes: MGYG_01079 (E5QYG5)
  a di-trans,poly-cis-dolichal + NADP(+) = a di-trans,poly-cis-polyprenal + NADPH + H(+) [RHEA:80727]
Other members. Genes: MGYG_02017 (E4UPB7), MGYG_03960 (E4UUJ1), MGYG_05194 (E4UV64), MGYG_05900 (E4UZW2), MGYG_05995 (E4V058), MGYG_06115 (E4V0I3), MGYG_07326 (E4V2U5), MGYG_07782 (E4V451), MGYG_08077 (E4V4Z5), MGYG_08389 (E4V5K3), MGYG_00463 (E5QZV9), MGYG_00545 (E5R0E6), MGYG_01047 (E5R3V1)
